Other types of O-glycan biosynthesis - Oryzias latipes (Japanese medaka)
KEGG pathway ola00514
Organism: Oryzias latipes (Japanese medaka) (Eukaryotes > Animals > Fishes > other Teleostei)
Projected from a reference pathway through KEGG orthologs, so not all of it need apply to this organism.
Class: Metabolism > Glycan biosynthesis and metabolism

O-linked glycosylation is the attachment of monosaccharides to the hydroxyl groups of amino acids, mostly serine and threonine, and is found in eukaryotes, archaea and bacteria. O-glycans exhibit diverse types of modifications where the innermost monosaccharide is N-acetylgalactosamine (map00512), mannose in mammals (map00515), and others (this map) including N-acetylglucosamine, fucose, glucose, galactose, mannose in yeast and arabinose in plants.

Reactions:
* UDP-alpha-D-galactose + Procollagen 5-hydroxy-L-lysine <=> UDP + 5-(D-Galactosyloxy)-L-lysine-procollagen (R03380, EC 2.4.1.50). Catalysed by collagen beta-1,O-galactosyltransferase: colgalt1a (101160659), colgalt1 (101162193), cercam (101156942), colgalt2b (101161789); lysyl hydroxylase/galactosyltransferase/glucosyltransferase: plod3 (101154842).
* UDP-glucose + 5-(D-Galactosyloxy)-L-lysine-procollagen <=> UDP + 1,2-D-Glucosyl-5-D-(galactosyloxy)-L-lysine-procollagen (R04491, EC 2.4.1.66). Catalysed by lysyl hydroxylase/galactosyltransferase/glucosyltransferase: plod3.
* UDP-N-acetyl-D-galactosamine + [Protein]-L-serine <=> UDP + Tn antigen (R05907, EC 2.4.1.41). Catalysed by polypeptide N-acetylgalactosaminyltransferase: galnt4 (101162458), galnt18b (101158340), galnt2 (101167608), galnt6 (101164556), galnt18a (101163132), galnt11 (101172873), galnt9 (101161897), galnt17 (101161071), galnt1 (101166578), 101171188, 101161358, galnt5 (101173021), galnt7 (101170818), 101160340, galnt12 (101162693), galnt15 (105355066), 101159988, galnt13 (101172857), 101161598, galnt3 (101155477), galnt16 (101166838), galnt14 (101163950).
* UDP-D-galactose + Tn antigen <=> UDP + Thomsen-Friedenreich antigen (R05908, EC 2.4.1.122). Catalysed by glycoprotein-N-acetylgalactosamine 3-beta-galactosyltransferase: c1galt1la (101170759), c1galt1a (101171346), c1galt1lb (101156399); C1GALT1-specific chaperone 1: c1galt1c1 (101161898).
* Dolichyl phosphate D-mannose + [Protein]-L-serine <=> Dolichyl phosphate + G13027 (R07620, EC 2.4.1.109). Catalysed by dolichyl-phosphate-mannose-protein mannosyltransferase: pomt2 (101167160), pomt1 (101157138).
* UDP-D-xylose + G13051 <=> UDP + G03532 (R09290, EC 2.4.2.42). Catalysed by UDP-D-xylose:beta-D-glucoside alpha-1,3-D-xylosyltransferase: gxylt2 (101162041), gxylt1a (101159738), gxylt1b (101157411).
* GDP-L-fucose + [Protein]-L-serine <=> GDP + G13052 (R09295, EC 2.4.1.221). Catalysed by peptide-O-fucosyltransferase: pofut1 (100125467), pofut2 (100125468).
* UDP-N-acetyl-D-glucosamine + G13052 <=> UDP + G13053 (R09296, EC 2.4.1.222). Catalysed by fringe: lfng (101169038), 101174979, mfng (101155324), rfng (101156689).
* CMP-N-acetylneuraminate + G13054 <=> CMP + G05914 (R09297, EC 2.4.3.6). Catalysed by N-acetyllactosaminide alpha-2,3-sialyltransferase (sialyltransferase 6): st3gal3b (100049527).
* CMP-N-acetylneuraminate + G13054 <=> CMP + G10982 (R09298, EC 2.4.3.1). Catalysed by beta-galactoside alpha-2,6-sialyltransferase (sialyltransferase 1): st6gal1 (100049380); beta-galactoside alpha-2,6-sialyltransferase (sialyltransferase 2): st6gal2a (100049381).
* UDP-D-galactose + G13053 <=> UDP + G13054 (R09299, EC 2.4.1.-). Catalysed by beta-1,4-galactosyltransferase 1: b4galt1l (101171148); beta-1,4-galactosyltransferase 2: b4galt2 (100301598); beta-1,4-galactosyltransferase 3: b4galt3 (101159351), si:dkey-199f5.8 (101162708).
* UDP-N-acetyl-D-glucosamine + [Protein]-L-serine <=> UDP + G12573 (R09304, EC 2.4.1.255). Catalysed by protein O-GlcNAc transferase: ogt (101164571); EGF domain-specific O-GlcNAc transferase: eogt (101170339).
* UDP-D-glucose + [Protein]-L-serine <=> UDP + G13051 (R09315, EC 2.4.1.376). Catalysed by EGF-domain serine glucosyl/xylosyltransferase: poglut1 (101164781).
* UDP-D-glucose + G13052 <=> UDP + G10981 (R09316, EC 2.4.1.-). Catalysed by UDP-glucose:O-linked fucose beta-1,3-glucosyltransferase: b3glcta (101156344), b3glctb (101167890).
* UDP-D-xylose + G03532 <=> UDP + G10913 (R12637, EC 2.4.2.62). Catalysed by xylosyl alpha-1,3-xylosyltransferase: xxylt1 (101163562).
